Carbohydrates and related molecules in Sphaerochaeta pleomorpha str Grapes
Subsystem of EMBL GEMs Sphaerochaeta pleomorpha str Grapes, a genome-scale metabolic model of Sphaerochaeta pleomorpha str Grapes. It holds 8 reactions and 4 genes.
The model file names no subsystems; reactions are grouped by the subsystem or pathway that their identifiers have in BiGG, VMH, KEGG or MetaCyc, so a group may be only a fragment of its pathway.

- H2O + NAD+ + Aminoacetaldehyde -> Glycine + H+ + NADH in the cytosol. Aldehyde dehydrogenase  aminoacetaldehyde  NAD, no gene assigned.
- D Galactarate -> H2O + 5 Dehydro 4 deoxy D glucarate in the cytosol. Galactarate dehydratase (EC 4.2.1.42), encoded by WP_014269242.1.
- 5 Dehydro 4 deoxy D glucarate -> Pyruvate + 2 Hydroxy 3 oxopropanoate in the cytosol. 5 dehydro 4 deoxyglucarate aldolase (EC 4.1.2.20), no gene assigned.
- (R)-Glycerate + NAD+ <-> H+ + NADH + 2 Hydroxy 3 oxopropanoate in the cytosol. 2 hydroxy 3 oxopropionate reductase  NAD (EC 1.1.1, 1.1.1.60), encoded by WP_041384415.1.
- D-Glucarate -> H2O + 5 Dehydro 4 deoxy D glucarate in the cytosol. Glucarate dehydratase (EC 4.2.1.40), encoded by WP_014270360.1.
- 2 Glyoxylate + H+ -> CO2 + 2 Hydroxy 3 oxopropanoate in the cytosol. Glyoxalate carboligase (EC 4.1.1.47), no gene assigned.
- 2 H2O + Dextrin -> 2 D-Glucose in the cytosol. Maltodextrin glucosidase  dextrin, encoded by WP_014269389.1.
- Beta D glucose 6 phosphate <-> Beta D Glucose 1 phosphate in the cytosol. B phosphoglucomutase (EC 5.4.2.6), no gene assigned.

Genes: WP_014269242.1, WP_014270360.1, WP_041384415.1, WP_014269389.1